A KEGG organism pathway
Organism: Pseudomonas allii To-1 (Prokaryotes > Bacteria > other Gammaproteobacteria > Pseudomonadales)
Derived from the reference map by orthology, which does not show that the pathway is active here.
Only part of this genome's gene assignments is listed here.

Reactions:
- L-Glutamate => gamma-L-Glutamyl-L-cysteine. ATP + L-Glutamate + L-Cysteine <=> ADP + Orthophosphate + gamma-L-Glutamyl-L-cysteine (R00894, EC 6.3.2.2). Catalysed by glutamate---cysteine ligase: gshA (PALTO1_02180).
- NADPH + Glutathione disulfide => NADP+ + Glutathione. 2 Glutathione + NADP+ <=> Glutathione disulfide + NADPH + H+ (R00115, EC 1.8.1.7). Catalysed by glutathione reductase (NADPH): gorA (PALTO1_29920).
- NADP+ => NADPH. 6-Phospho-D-gluconate + NADP+ <=> D-Ribulose 5-phosphate + CO2 + NADPH + H+ (R01528, EC 1.1.1.44). Catalysed by 6-phosphogluconate dehydrogenase: gnd (PALTO1_25410).

The pathway described above: Glutathione metabolism - Pseudomonas allii To-1
KEGG pathway pdal00480
Class: Metabolism > Metabolism of other amino acids
